EMBL GEMs Halobacillus massiliensis Marseille P3554: Histidine metabolism
Organism: Halobacillus massiliensis Marseille P3554
10 reactions and 11 genes.
The model file names no subsystems; reactions are grouped by the subsystem or pathway that their identifiers have in BiGG, VMH, KEGG or MetaCyc, so a group may be only a fragment of its pathway.

1. Allantoate amidinohydrolase  reversible (ALLTAHr), EC 3.5.3.4
   Allantoate + H2O <-> (-)-Ureidoglycolate + Urea  (cytosol)
   Genes: WP_082232199.1

2. Histidinol-phosphatase (HISTP), EC 3.1.3.15
   H2O + L-Histidinol phosphate -> L-Histidinol + Phosphate  (cytosol)
   Genes: WP_082233581.1

3. Histidinol dehydrogenase (HISTD), EC 1.1.1.23
   H2O + L-Histidinol + 2 NAD+ -> 3 H+ + L-Histidine + 2 NADH  (cytosol)
   Genes: WP_082233404.1

4. Histidase r (HISDr), EC 4.3.1.3
   L-Histidine -> Ammonium + Urocanate  (cytosol)
   Genes: WP_082235242.1

5. Urocanase (URCN), EC 4.2.1.49
   H2O + Urocanate -> 4-Imidazolone-5-propanoate  (cytosol)
   Genes: WP_082235247.1

6. Imidazolonepropionase (IZPN), EC 3.5.2.7
   H2O + 4-Imidazolone-5-propanoate -> H+ + N-Formimidoyl-L-glutamate  (cytosol)
   Genes: WP_082235246.1

7. 1-(5-phosphoribosyl)-5-[(5-phosphoribosylamino)methylideneamino)imidazole-4-carboxamide isomerase (PRMICI), EC 5.3.1.16
   1-(5-Phosphoribosyl)-5-[(5-phosphoribosylamino)methylideneamino]imidazole-4-carboxamide <-> 5-[(5-phospho-1-deoxyribulos-1-ylamino)methylideneamino]-1-(5-phosphoribosyl)imidazole-4-carboxamide  (cytosol)
   Genes: WP_082233407.1

8. Phosphoribosylpyrophosphate synthetase (PRPPS), EC 2.7.6.1
   ATP + Alpha-D-Ribose 5-phosphate <-> AMP + H+ + 5-Phospho-alpha-D-ribose 1-diphosphate  (cytosol)
   Genes: WP_082234545.1 or WP_082235826.1

9. ATP phosphoribosyltransferase (ATPPRT), EC 2.4.2.17
   ATP + 5-Phospho-alpha-D-ribose 1-diphosphate -> Diphosphate + 1-(5-Phosphoribosyl)-ATP  (cytosol)
   Genes: WP_082233403.1

10. Phosphoribosyl-ATP pyrophosphatase (PRATPP), EC 3.6.1.31
   H2O + 1-(5-Phosphoribosyl)-ATP -> H+ + Diphosphate + 1-(5-Phosphoribosyl)-AMP  (cytosol)
   Genes: WP_082233409.1

Genes: WP_082232199.1, WP_082233403.1, WP_082235242.1, WP_082233404.1, WP_082233581.1, WP_082235246.1, WP_082233409.1, WP_082233407.1, WP_082234545.1, WP_082235826.1, WP_082235247.1